Betaine biosynthesis via choline pathway in Nonomuraea terrae

Class: Amine and polyamine biosynthesis. Proteins placed by automatic annotation (unreviewed entries).

Sub-pathway: betaine aldehyde from choline (cytochrome c reductase route)
Step 1 of 1: choline dehydrogenase (EC 1.1.99.1). Genes: betA (E1286_17595, A0A4R4YSV3)
  choline + A = betaine aldehyde + AH2 [RHEA:17433]
